MapMan bin: Cell cycle organisation > mitosis and meiosis > sister chromatid separation > spindle assembly checkpoint machinery > checkpoint protein (MAD3/BUBR1)
Species: Oryza sativa ssp. indica
Database: MapMan bin assignment (PLAZA 5.0)
Identifier: 13.3.4.5.5
Parent bin: Cell cycle organisation > mitosis and meiosis > sister chromatid separation > spindle assembly checkpoint machinery

Genes assigned to this bin (3):
- OsR498G0203142300.01
- OsR498G1119359000.01
- OsR498G1220865000.01
